# Other glycan degradation - Streptomyces koelreuteriae
KEGG pathway skg00511
Organism: Streptomyces koelreuteriae (Prokaryotes > Bacteria > Actinomycetota > Streptomyces)
Projected from a reference pathway through KEGG orthologs, so not all of it need apply to this organism.
Class: Metabolism > Glycan biosynthesis and metabolism

## Genes
* KJK29_05155: exo-alpha-sialidase [K01186; EC 3.2.1.18]
* KJK29_25845: glycoside hydrolase [K01186; EC 3.2.1.18]
* KJK29_01820: DUF4982 domain-containing protein [K01190; EC 3.2.1.23]
* KJK29_04705: DUF4981 domain-containing protein [K01190; EC 3.2.1.23]
* KJK29_05630: DUF4981 domain-containing protein [K01190; EC 3.2.1.23]
* KJK29_06510: DUF4981 domain-containing protein [K01190; EC 3.2.1.23]
* KJK29_03385: family 20 glycosylhydrolase [K12373; EC 3.2.1.52]
* KJK29_13195: family 20 glycosylhydrolase [K12373; EC 3.2.1.52]
* KJK29_23300: family 20 glycosylhydrolase [K12373; EC 3.2.1.52]
* KJK29_24085: family 20 glycosylhydrolase [K12373; EC 3.2.1.52]
* KJK29_03340: alpha-mannosidase [K01191; EC 3.2.1.24]
* KJK29_04665: alpha-mannosidase [K01191; EC 3.2.1.24]
* KJK29_07530: glycoside hydrolase family 2 protein [K01192; EC 3.2.1.25]
* KJK29_02535: alpha-L-fucosidase [K01206; EC 3.2.1.51]
* KJK29_03380: alpha-L-fucosidase [K01206; EC 3.2.1.51]
* KJK29_04660: alpha-L-fucosidase [K01206; EC 3.2.1.51]
